Glycolysis / Gluconeogenesis - Ethanoligenens harbinense
KEGG pathway eha00010
Organism: Ethanoligenens harbinense (Prokaryotes > Bacteria > Clostridia > Ethanoligenens)
Genes are placed on KEGG's reference pathway by orthology. The organism may not use every step.
Class: Metabolism > Carbohydrate metabolism

Glycolysis is the process of converting glucose into pyruvate and generating small amounts of ATP (energy) and NADH (reducing power). It is a central pathway that produces important precursor metabolites: six-carbon compounds of glucose-6P and fructose-6P and three-carbon compounds of glycerone-P, glyceraldehyde-3P, glycerate-3P, phosphoenolpyruvate, and pyruvate. Acetyl-CoA, another important precursor metabolite, is produced by oxidative decarboxylation of pyruvate. When the enzyme genes of this pathway are examined in completely sequenced genomes, the reaction steps of three-carbon compounds from glycerone-P to pyruvate form a conserved core module, which is found in almost all organisms and which sometimes contains operon structures in bacterial genomes. Gluconeogenesis is a synthesis pathway of glucose from noncarbohydrate precursors. It is essentially a reversal of glycolysis with minor variations of alternative paths.

Glycolysis (Embden-Meyerhof pathway), glucose => pyruvate (module M00001, complete in this genome)
1) alpha-D-Glucose => alpha-D-Glucose 6-phosphate. ATP + alpha-D-Glucose <=> ADP + alpha-D-Glucose 6-phosphate (R01786, EC 2.7.1.2). Catalysed by glucokinase: Ethha_0742, Ethha_1341.
2) alpha-D-Glucose 6-phosphate <=> D-Fructose 6-phosphate (R13199, EC 5.3.1.9). Catalysed by glucose-6-phosphate isomerase: Ethha_1149.
3) D-Fructose 6-phosphate => D-Fructose 1,6-bisphosphate. ATP + D-Fructose 6-phosphate <=> ADP + D-Fructose 1,6-bisphosphate (R00756, EC 2.7.1.11). Catalysed by 6-phosphofructokinase 1: Ethha_1347.
4) D-Fructose 1,6-bisphosphate <=> Glycerone phosphate + D-Glyceraldehyde 3-phosphate (R01068, EC 4.1.2.13). Catalysed by fructose-bisphosphate aldolase, class I: Ethha_0730; fructose-bisphosphate aldolase, class II: Ethha_2707.
5) Glycerone phosphate <=> D-Glyceraldehyde 3-phosphate. D-Glyceraldehyde 3-phosphate <=> Glycerone phosphate (R01015, EC 5.3.1.1). Catalysed by triosephosphate isomerase (TIM): Ethha_1548.
6) D-Glyceraldehyde 3-phosphate <=> 3-Phospho-D-glyceroyl phosphate. D-Glyceraldehyde 3-phosphate + Orthophosphate + NAD+ <=> 3-Phospho-D-glyceroyl phosphate + NADH + H+ (R01061, EC 1.2.1.12). Catalysed by glyceraldehyde 3-phosphate dehydrogenase (phosphorylating): Ethha_1503, Ethha_2604.
7) 3-Phospho-D-glyceroyl phosphate <=> 3-Phospho-D-glycerate. ATP + 3-Phospho-D-glycerate <=> ADP + 3-Phospho-D-glyceroyl phosphate (R01512, EC 2.7.2.3). Catalysed by phosphoglycerate kinase: Ethha_1547.
8) 3-Phospho-D-glycerate <=> 2-Phospho-D-glycerate. 2-Phospho-D-glycerate <=> 3-Phospho-D-glycerate (R01518, EC 5.4.2.11, 5.4.2.12). Catalysed by 2,3-bisphosphoglycerate-dependent phosphoglycerate mutase: Ethha_1382; 2,3-bisphosphoglycerate-independent phosphoglycerate mutase: Ethha_1549.
9) 2-Phospho-D-glycerate <=> Phosphoenolpyruvate. 2-Phospho-D-glycerate <=> Phosphoenolpyruvate + H2O (R00658, EC 4.2.1.11). Catalysed by enolase 1/2/3: Ethha_2662.
10) Phosphoenolpyruvate => Pyruvate. ATP + Pyruvate <=> ADP + Phosphoenolpyruvate (R00200, EC 2.7.1.40). Catalysed by pyruvate kinase: Ethha_0305.

Further reactions
D-Fructose 1,6-bisphosphate => D-Fructose 6-phosphate. D-Fructose 1,6-bisphosphate + H2O <=> D-Fructose 6-phosphate + Orthophosphate (R00762, EC 3.1.3.11). Catalysed by fructose-1,6-bisphosphatase III: Ethha_1966.
Pyruvate <=> Acetyl-CoA. 2 Reduced ferredoxin + Acetyl-CoA + CO2 + 2 H+ <=> 2 Oxidized ferredoxin + Pyruvate + CoA (R01196, EC 1.2.7.1, 1.2.7.11). Catalysed by 2-oxoglutarate/2-oxoacid ferredoxin oxidoreductase subunit alpha: Ethha_0233; 2-oxoglutarate/2-oxoacid ferredoxin oxidoreductase subunit beta: Ethha_0232; pyruvate-ferredoxin/flavodoxin oxidoreductase: Ethha_2733.
alpha-D-Glucose <=> beta-D-Glucose (R01602, EC 5.1.3.3). Catalysed by aldose 1-epimerase: Ethha_0757.
beta-D-Glucose => beta-D-Glucose 6-phosphate. ATP + beta-D-Glucose <=> ADP + beta-D-Glucose 6-phosphate (R01600, EC 2.7.1.2). Catalysed by glucokinase: Ethha_0742, Ethha_1341.
alpha-D-Glucose 6-phosphate <=> beta-D-Glucose 6-phosphate (R02739, EC 5.3.1.9). Catalysed by glucose-6-phosphate isomerase: Ethha_1149.
alpha-D-Glucose 6-phosphate <=> beta-D-Fructose 6-phosphate (R02740, EC 5.3.1.9). Catalysed by glucose-6-phosphate isomerase: Ethha_1149.
D-Glyceraldehyde 3-phosphate => 3-Phospho-D-glycerate. D-Glyceraldehyde 3-phosphate + NADP+ + H2O <=> 3-Phospho-D-glycerate + NADPH + H+ (R01058, EC 1.2.1.9). Catalysed by glyceraldehyde-3-phosphate dehydrogenase (NADP+): Ethha_0680.
Acetate => Acetyl-CoA. ATP + Acetate + CoA <=> AMP + Diphosphate + Acetyl-CoA (R00235, EC 6.2.1.1). Catalysed by acetyl-CoA synthetase: Ethha_1333.
(S)-Lactate <=> Pyruvate. (S)-Lactate + NAD+ <=> Pyruvate + NADH + H+ (R00703, EC 1.1.1.27). Catalysed by L-lactate dehydrogenase: Ethha_1350, Ethha_2705.
Ethanol <=> Acetaldehyde. Ethanol + NAD+ <=> Acetaldehyde + NADH + H+ (R00754, EC 1.1.1.1). Catalysed by acetaldehyde dehydrogenase / alcohol dehydrogenase: Ethha_1385.
D-Glucose 1-phosphate <=> alpha-D-Glucose 6-phosphate (R00959, EC 5.4.2.2). Catalysed by phosphoglucomutase: Ethha_0894, Ethha_2738.
D-Glucose => alpha-D-Glucose 6-phosphate. Protein N(pi)-phospho-L-histidine + D-Glucose <=> Protein histidine + alpha-D-Glucose 6-phosphate (R02738, EC 2.7.1.199). Catalysed by sugar PTS system EIIA component: Ethha_0722; glucose PTS system EIICBA or EIICB component: Ethha_0723.
Salicin => Salicin 6-phosphate. Protein N(pi)-phospho-L-histidine + Salicin <=> Protein histidine + Salicin 6-phosphate (R04394, EC 2.7.1.-). Catalysed by sugar PTS system EIIA component: Ethha_0722.
Salicin 6-phosphate => beta-D-Glucose 6-phosphate. Salicin 6-phosphate + H2O <=> Salicyl alcohol + beta-D-Glucose 6-phosphate (R05134, EC 3.2.1.86). Catalysed by 6-phospho-beta-glucosidase: Ethha_0838, Ethha_0840.
Arbutin => Arbutin 6-phosphate. Protein N(pi)-phospho-L-histidine + Arbutin <=> Protein histidine + Arbutin 6-phosphate (R05132, EC 2.7.1.-). Catalysed by sugar PTS system EIIA component: Ethha_0722.
Arbutin 6-phosphate => beta-D-Glucose 6-phosphate. Arbutin 6-phosphate + H2O <=> Hydroquinone + beta-D-Glucose 6-phosphate (R05133, EC 3.2.1.86). Catalysed by 6-phospho-beta-glucosidase: Ethha_0838, Ethha_0840.

Modules complete in this genome
Glycolysis, core module involving three-carbon compounds (M00002)
Glycolysis (Embden-Meyerhof pathway), glucose => pyruvate (M00001)
Pyruvate oxidation, pyruvate => acetyl-CoA (M00307)
